AGORA2 Bacteroides dorei CL02T00C15: Vitamin A metabolism
Organism: Bacteroides dorei CL02T00C15
4 reactions and 6 genes.

reaction | equation | compartment | EC | gene rule | PMID
Retinol Dehydrogenase (All-Trans) | NAD+ + All-trans-Retinol <-> H+ + NADH + All-trans-Retinal | cytosol | 1.1.1.1, 1.1.1.105 | GKD17_RS19940 [WP_007838886.1] or WP_007845947.1 or HMPREF1063_RS09345 | -
Retinol Isomerase (11-Cis) | All-trans-Retinol <-> 11-cis-retinol | cytosol | 5.2.1.7 | tpiA [WP_007833141.1] | -
Long-Chain-Alcohol O-Fatty-Acyltransferase | Palmitoyl-CoA (n-C16:0CoA) + 11-cis-retinol <-> 11-Cis-Retinyl-Palmitate + CoA | cytosol | 2.3.1.75, 2.3.1.76, 2.3.1.135 | HMPREF1063_RS08670 or pta [WP_007833044.1] | -
Acyl-CoA:retinol O-acyltransferase | Acyl coenzyme A + All-trans-Retinol <-> Retinyl Ester + CoA + H+ | cytosol | - | HMPREF1063_RS08670 or pta [WP_007833044.1] | -

Genes: HMPREF1063_RS08670, pta, GKD17_RS19940, WP_007845947.1, HMPREF1063_RS09345, tpiA